Glycerol degradation via glycerol kinase pathway in Weissella cibaria

Class: Polyol metabolism. Proteins placed by automatic annotation (unreviewed entries).

Sub-pathway: sn-glycerol 3-phosphate from glycerol
Step 1 of 1: glycerol kinase (EC 2.7.1.30). Genes: glpK_2 (QX99_01333, A0A0D1K5K9)
  glycerol + ATP = sn-glycerol 3-phosphate + ADP + H(+) [RHEA:21644]
